L-serine biosynthesis in Colletotrichum sojae

Class: Amino-acid biosynthesis. Proteins placed by automatic annotation (unreviewed entries).

Sub-pathway: L-serine from 3-phospho-D-glycerate
Step 1 of 3: phosphoglycerate dehydrogenase (EC 1.1.1.95). Genes: CSOJ01_01417 (A0A8H6JV41)
  (2R)-3-phosphoglycerate + NAD(+) = 3-phosphooxypyruvate + NADH + H(+) [RHEA:12641]
Step 2 of 3: phosphoserine transaminase (EC 2.6.1.52). Genes: CSOJ01_07555 (A0A8H6J9D7)
  O-phospho-L-serine + 2-oxoglutarate = 3-phosphooxypyruvate + L-glutamate [RHEA:14329]
  4-(phosphooxy)-L-threonine + 2-oxoglutarate = (R)-3-hydroxy-2-oxo-4-phosphooxybutanoate + L-glutamate [RHEA:16573]

Not placed at a step:
Other members. Genes: CSOJ01_11451 (A0A8H6IY51)
